Biotin biosynthesis in Aspergillus calidoustus

Class: Cofactor biosynthesis. Proteins placed by automatic annotation (unreviewed entries).

Other members. Genes: ASPCAL01324 (A0A0U5FQG8), ASPCAL01323 (A0A0U5FQI6)
